Organism: Oryza punctata
Source: PlantRegMap
Method: promoter scan with the factor's binding motif, no further support

Genes with the motif in their promoter (1592):
OPUNC08G03680, OPUNC09G08160, EPlOPUG00000001321, OPUNC02G32030, OPUNC08G00450, OPUNC02G00340, OPUNC02G04140, OPUNC11G03220, OPUNC03G35640, OPUNC05G01250, OPUNC05G23670, EPlOPUG00000005182, OPUNC11G12550, OPUNC05G17530, OPUNC02G06720, OPUNC07G23500, OPUNC09G07300, OPUNC06G25780, OPUNC10G08160, OPUNC08G09510, OPUNC04G04420, OPUNC07G03070, OPUNC11G15270, OPUNC01G00470, OPUNC07G18250,
EPlOPUG00000005154, OPUNC06G11290, OPUNC05G15110, OPUNC05G10270, OPUNC01G43680, OPUNC01G38880, OPUNC03G04260, OPUNC07G20560, EPlOPUG00000004489, OPUNC06G05720, OPUNC11G18640, OPUNC06G18970, OPUNC08G19090, OPUNC04G27770, OPUNC02G24160, OPUNC06G11510, OPUNC02G29520, EPlOPUG00000004396, OPUNC09G04330, OPUNC02G19360, OPUNC07G06240, OPUNC09G02090, OPUNC01G40380, OPUNC01G14970, OPUNC06G06000,
OPUNC03G37390, OPUNC05G06320, OPUNC12G04290, EPlOPUG00000005178, OPUNC01G03890, MLO, OPUNC08G12310, OPUNC10G04700, OPUNC03G08240, OPUNC03G21970, OPUNC06G16130, OPUNC07G20750, OPUNC03G38620, OPUNC01G42100, EPlOPUG00000005205, OPUNC02G04920, OPUNC10G04870, EPlOPUG00000004960, OPUNC12G02220, EPlOPUG00000003006, OPUNC02G25550, OPUNC05G11380, OPUNC03G28160, OPUNC06G08240, OPUNC01G08120,
OPUNC10G14160, OPUNC01G43400, OPUNC10G14120, OPUNC11G19870, OPUNC01G41150, OPUNC09G14230, OPUNC08G19160, OPUNC10G16110, OPUNC09G07070, OPUNC08G13480, OPUNC12G06920, OPUNC11G19130, OPUNC12G03530, EPlOPUG00000003971, OPUNC10G05210, OPUNC05G21590, OPUNC07G17750, OPUNC12G17660, OPUNC11G18880, OPUNC03G19160, OPUNC08G09670, OPUNC12G12380, OPUNC06G11800, OPUNC06G14750, OPUNC04G08100,
OPUNC05G21810, OPUNC12G14940, OPUNC12G18210, OPUNC02G26660, OPUNC07G24870, EPlOPUG00000002704, OPUNC01G00420, OPUNC05G00020, OPUNC11G06040, OPUNC04G03070, EPlOPUG00000002474, OPUNC05G05950, OPUNC10G06580, OPUNC10G02080, EPlOPUG00000001042, OPUNC03G07280, OPUNC11G07090, EPlOPUG00000002565, OPUNC12G08920, EPlOPUG00000004867, OPUNC12G00990, EPlOPUG00000003055, OPUNC05G12210, OPUNC08G06770, OPUNC10G15070,
OPUNC01G18560, OPUNC01G06100, OPUNC11G17070, OPUNC12G17120, OPUNC08G04140, OPUNC04G21840, OPUNC07G17210, EPlOPUG00000002560, OPUNC10G12660, OPUNC02G18410, OPUNC11G15320, OPUNC04G03400, OPUNC01G22640, OPUNC06G15810, OPUNC12G17750, OPUNC01G43640, OPUNC03G19350, OPUNC01G30340, OPUNC05G12480, OPUNC03G22570, OPUNC09G18380, EPlOPUG00000002457, OPUNC03G03850, OPUNC11G07180, OPUNC11G01280,
OPUNC07G06780, OPUNC11G16270, OPUNC06G24180, OPUNC08G00470, OPUNC12G01650, OPUNC04G10730, OPUNC05G23350, OPUNC11G10180, OPUNC07G15120, EPlOPUG00000004117, OPUNC06G11350, OP_Ba0089L24.36, OPUNC05G12240, OPUNC09G09410, OPUNC09G10360, OPUNC02G05840, OPUNC08G11470, OPUNC05G03770, OPUNC08G05900, OPUNC03G09010, OPUNC03G12120, OPUNC09G10310, OPUNC03G38900, OPUNC08G18730, OPUNC11G04720,
EPlOPUG00000005051, OPUNC04G20210, OPUNC06G17080, EPlOPUG00000003481, OPUNC02G05410, OPUNC06G07420, OPUNC01G25520, OPUNC06G12450, EPlOPUG00000000904, OPUNC08G17180, OPUNC01G22120, OPUNC06G06460, OPUNC04G21850, OPUNC05G12680, OPUNC01G02260, OPUNC02G16130, OPUNC07G15530, OPUNC01G08360, OPUNC10G16760, OPUNC06G06310, OPUNC03G17730, OPUNC04G03390, OPUNC02G33880, OPUNC07G21780, OPUNC11G09930,
OPUNC06G01530, OPUNC02G05030, OPUNC11G19940, OPUNC04G22360, OPUNC02G10700, OPUNC02G27950, OPUNC12G02450, OPUNC02G21550, OPUNC12G10510, OPUNC09G04920, OPUNC02G04470, OPUNC07G10080, OPUNC01G16520, OPUNC05G12970, OPUNC04G26240, OPUNC07G07310, OPUNC03G23610, OPUNC11G15780, OPUNC01G00210, OPUNC08G03050, OPUNC02G29280, EPlOPUG00000000905, EPlOPUG00000001848, OPUNC06G16680, OPUNC02G17900,
OPUNC03G25910, OPUNC03G18790, OPUNC12G00390, OPUNC03G38360, OPUNC06G14310, OPUNC11G12280, OPUNC11G00960, OPUNC01G16430, OPUNC01G03340, OPUNC05G08000, OPUNC10G09280, OPUNC06G12100, OPUNC12G10800, OPUNC06G24120, OPUNC04G20910, OPUNC01G20370, OPUNC05G02690, EPlOPUG00000001187, OPUNC05G14860, OPUNC08G10780, OPUNC10G07660, OPUNC01G21950, OPUNC03G38710, OPUNC04G08990, EPlOPUG00000003056,
OPUNC09G03380, OPUNC06G16340, OPUNC01G30300, OPUNC05G15850, EPlOPUG00000000342, OPUNC07G01190, OPUNC02G06960, OPUNC02G06430, OPUNC04G00530, OPUNC11G18600, OPUNC01G36570, OPUNC01G12670, OPUNC07G01150, OPUNC03G26960, OPUNC08G08270, EPlOPUG00000004230, OPUNC12G18160, OPUNC09G00020, OPUNC03G36970, OPUNC10G03530, EPlOPUG00000000702, OPUNC02G14340, OPUNC06G11890, OPUNC11G00050, OPUNC03G14780,
OPUNC02G13930, OPUNC05G11710, OPUNC02G15960, OPUNC03G18280, OPUNC07G03170, OPUNC11G13350, OPUNC08G00580, EPlOPUG00000005138, OPUNC04G12580, OPUNC01G43240, OPUNC03G32650, OPUNC06G16560, OPUNC05G05830, OPUNC05G15300, OPUNC01G15080, OPUNC06G21260, OPUNC01G11540, OPUNC11G13910, OPUNC09G16740, OPUNC10G13710, OPUNC03G21330, EPlOPUG00000004275, OPUNC04G22740, EPlOPUG00000002997, EPlOPUG00000001394,
OPUNC05G03470, OPUNC02G07450, OPUNC03G19040, EPlOPUG00000001467, OPUNC05G18350, OPUNC03G09140, OPUNC10G01590, OPUNC01G22260, OPUNC04G01170, OPUNC01G21110, OPUNC12G11610, OPUNC08G17690, OPUNC04G28280, OPUNC07G09450, OPUNC05G18910, OPUNC03G19470, OPUNC08G06190, OPUNC04G26690, OPUNC02G34410, EPlOPUG00000004415, EPlOPUG00000004272, OPUNC10G14150, OPUNC05G12960, OPUNC08G08350, OPUNC12G06250,
OPUNC02G31910, OPUNC02G12950, OPUNC04G08200, OPUNC01G30390, EPlOPUG00000003731, OPUNC09G09500, OPUNC03G01560, OPUNC05G12570, OPUNC08G01760, OPUNC03G04210, OPUNC12G10520, OPUNC03G32370, OPUNC11G02860, OPUNC05G00410, OPUNC04G19650, OPUNC06G17320, OPUNC11G06280, OPUNC01G31340, OPUNC12G08700, OPUNC03G08270, OPUNC03G37490, OPUNC06G19220, OPUNC12G13750, OPUNC09G17280, OPUNC10G03120,
OPUNC06G04240, OPUNC02G29610, OPUNC04G22710, OPUNC09G11980, OPUNC02G17680, OPUNC04G27780, OPUNC10G17290, EPlOPUG00000002405, OPUNC01G44670, OPUNC02G08010, EPlOPUG00000001306, OPUNC11G02470, OPUNC03G35010, OPUNC02G10230, OPUNC01G14110, OPUNC05G20490, OPUNC02G15950, OPUNC01G11180, OPUNC03G19910, OPUNC02G14760, OPUNC06G12610, OPUNC08G07450, OPUNC05G00450, OPUNC11G18580, OPUNC07G08500,
OPUNC01G03790, EPlOPUG00000004670, OPUNC01G44640, OPUNC10G10100, OPUNC07G09520, OPUNC05G00890, EPlOPUG00000000703, OPUNC09G12040, OPUNC08G07500, OPUNC10G06350, OPUNC03G14050, OPUNC09G04530, OPUNC06G08270, OPUNC10G07860, OPUNC12G02020, OPUNC04G22610, OPUNC09G17230, OPUNC02G26600, OPUNC03G36640, OPUNC09G17600, OPUNC06G24210, OPUNC03G20140, OPUNC07G18430, OPUNC11G12320, OPUNC06G01090,
OPUNC02G02340, OPUNC08G03990, OP_Ba0089L24.41, OPUNC08G17740, OPUNC06G11950, OPUNC11G07590, OPUNC02G08870, EPlOPUG00000002640, EPlOPUG00000003231, OPUNC12G14250, OPUNC04G23960, OPUNC07G03430, OPUNC08G02090, OPUNC03G27930, OPUNC03G38370, OPUNC04G25890, OPUNC07G13100, OPUNC08G19950, OPUNC09G06520, EPlOPUG00000002601, OPUNC06G12670, OPUNC12G13600, OPUNC05G00290, OPUNC03G20830, OPUNC05G02970,
OPUNC01G32070, OPUNC10G14170, OPUNC05G23170, OPUNC07G20040, OPUNC02G01740, OPUNC04G27320, OPUNC11G12420, OPUNC08G05930, OPUNC06G22630, OPUNC03G21600, OPUNC02G18630, OPUNC08G19210, OPUNC06G12000, OPUNC04G05250, OPUNC03G28380, EPlOPUG00000002445, OPUNC05G18780, OPUNC08G03460, EPlOPUG00000001527, EPlOPUG00000000909, OPUNC03G14980, OPUNC02G28960, OPUNC06G16430, OPUNC12G14920, OPUNC11G20010,
OPUNC02G15440, OPUNC08G05910, OPUNC02G01050, OPUNC07G13010, OPUNC02G08850, OPUNC12G11490, OPUNC10G09510, OPUNC02G34690, OPUNC01G02270, OPUNC04G27840, OPUNC05G25050, OPUNC01G07130, OPUNC03G36290, OPUNC02G00580, OPUNC11G01570, OPUNC02G16510, OPUNC06G17030, OPUNC06G00490, OPUNC01G07010, OPUNC08G13530, EPlOPUG00000004249, OPUNC07G25730, OPUNC08G02540, EPlOPUG00000002598, OPUNC03G13530,
OPUNC07G05380, OPUNC03G04480, OPUNC08G05660, OPUNC04G00170, OPUNC04G23670, EPlOPUG00000002702, OPUNC03G09220, OPUNC03G21770, OPUNC01G15370, OPUNC01G12230, OPUNC02G15210, OPUNC01G14150, OPUNC01G13100, OPUNC02G21720, OPUNC01G41880, OPUNC04G01680, OPUNC06G00830, OPUNC03G37460, OPUNC03G14790, OPUNC05G24170, OPUNC04G24210, OPUNC03G17910, OPUNC06G24100, OPUNC05G22820, OPUNC12G10750,
OPUNC01G26930, OPUNC09G18410, OPUNC08G13520, OPUNC09G15870, OPUNC10G10690, OPUNC06G08670, OPUNC11G06960, OPUNC11G17830, OPUNC07G01120, OPUNC02G17550, OPUNC07G07490, OPUNC02G22450, OPUNC03G05320, EPlOPUG00000003104, EPlOPUG00000003845, OPUNC03G29740, OPUNC03G14030, OPUNC03G12870, OPUNC05G00660, OPUNC03G37930, OPUNC12G15870, OPUNC08G13630, OPUNC01G00790, OPUNC06G14600, OPUNC04G11360,
OPUNC04G05700, EPlOPUG00000004540, OPUNC05G01660, OPUNC12G09290, OPUNC09G16020, OPUNC09G09840, EPlOPUG00000002569, OPUNC01G02220, OPUNC07G22660, OPUNC03G36750, OPUNC08G01880, OPUNC12G14430, OPUNC02G29370, OPUNC02G16880, OPUNC04G19110, OPUNC03G35140, OPUNC05G23240, OPUNC06G20440, OPUNC01G39780, OPUNC06G22860, EPlOPUG00000005013, OPUNC09G14770, OPUNC12G09790, OPUNC12G01560, OPUNC11G10460,
OPUNC03G36910, OPUNC10G01730, EPlOPUG00000002871, OPUNC12G16710, OPUNC06G15390, OPUNC03G17570, OPUNC07G00110, OPUNC03G01540, OPUNC10G08180, OPUNC07G09730, OPUNC12G11840, OPUNC03G03480, OPUNC01G10600, OPUNC08G12580, OPUNC05G22900, OPUNC02G11250, OPUNC12G03140, OPUNC06G00710, OPUNC02G27680, OPUNC06G24540, OPUNC12G04510, OPUNC03G36660, OPUNC01G21490, OPUNC05G22420, OPUNC11G18510,
OPUNC07G11420, OPUNC05G05760, OPUNC04G27940, OPUNC01G11660, OPUNC08G03170, OPUNC03G11100, OPUNC05G08650, OPUNC01G35310, OPUNC04G19660, EPlOPUG00000001954, OPUNC06G18560, OPUNC06G17170, OPUNC03G33570, OPUNC03G08210, OPUNC11G05580, OPUNC04G24950, OPUNC05G23130, OPUNC03G36460, OPUNC07G18810, EPlOPUG00000001789, OPUNC03G17170, OPUNC07G00810, OPUNC12G13530, OPUNC08G09060, OPUNC10G09000,
OPUNC02G11330, OPUNC03G19450, OPUNC12G18570, OPUNC04G09250, EPlOPUG00000004345, OPUNC01G23760, OPUNC10G08900, OPUNC08G16150, EPlOPUG00000000044, OPUNC03G28930, OPUNC11G00090, OPUNC11G01100, OPUNC12G16430, OPUNC02G20140, OPUNC06G18430, OPUNC11G07000, OPUNC02G02750, OPUNC07G24860, OPUNC11G04630, OPUNC03G38020, OPUNC08G17660, OPUNC08G15340, OPUNC01G22510, OPUNC08G21230, OPUNC10G02130,
OPUNC05G19870, OPUNC03G11780, OPUNC07G11970, OPUNC10G08890, OPUNC10G06900, OPUNC11G04090, OPUNC12G06350, OPUNC06G21610, OPUNC08G10410, OPUNC01G27900, OPUNC08G16600, OPUNC11G19990, OPUNC09G09820, OPUNC03G23730, OPUNC03G25360, OPUNC08G04800, OPUNC06G08340, OPUNC08G06120, OPUNC03G15100, OPUNC09G14260, OPUNC08G14750, OPUNC03G15000, OPUNC05G15130, OPUNC09G01940, OPUNC10G09630,
OPUNC07G04590, OPUNC02G24970, OPUNC04G00640, OPUNC03G07990, OPUNC11G00110, OPUNC06G20020, OPUNC02G06230, EPlOPUG00000001959, OPUNC10G06730, OPUNC05G05850, EPlOPUG00000003163, OPUNC12G03930, OPUNC04G13540, OPUNC01G12210, OPUNC04G05090, OPUNC09G14300, OPUNC01G17500, OPUNC11G03060, OPUNC12G16750, OPUNC03G34120, OPUNC12G11350, OPUNC05G03160, OPUNC07G17700, OPUNC12G15940, OPUNC04G03350,
OPUNC08G03060, OPUNC03G16190, OPUNC06G13890, EPlOPUG00000000647, EPlOPUG00000000680, OPUNC03G14440, OPUNC11G15590, OPUNC07G15520, OPUNC06G13630, OPUNC11G00140, OPUNC01G09180, OPUNC02G14290, OPUNC02G28080, OPUNC11G09400, OPUNC05G19270, OPUNC03G37000, OPUNC08G16720, OPUNC01G10140, EPlOPUG00000004017, OPUNC06G00780, OPUNC07G20810, OPUNC02G15850, OPUNC05G10600, EPlOPUG00000005062, OPUNC08G19220,
OPUNC03G22720, OPUNC08G14740, OPUNC02G12320, OPUNC10G10930, EPlOPUG00000003257, OPUNC04G24560, OPUNC12G01470, OPUNC05G10390, OPUNC12G02810, OPUNC01G41690, OPUNC05G01750, OPUNC11G07100, OPUNC11G07750, OPUNC09G03450, OPUNC02G11030, OPUNC07G06820, OPUNC12G15080, OPUNC02G09820, OPUNC02G31370, OPUNC08G07340, OPUNC12G18510, OPUNC09G14890, OPUNC10G03630, OPUNC04G19770, OPUNC01G11610,
OPUNC01G13950, OPUNC07G03300, OPUNC01G30760, OPUNC02G21910, OPUNC06G16470, OPUNC02G05020, OPUNC01G24260, OPUNC06G25440, OPUNC08G14390, OPUNC01G26640, OPUNC01G25330, OPUNC03G38170, OPUNC02G03230, OPUNC07G05530, OPUNC05G09580, OPUNC10G13140, OPUNC05G04690, OPUNC08G11500, OPUNC10G09040, OPUNC01G38430, OPUNC09G01570, OPUNC10G02280, OPUNC01G20980, OPUNC01G06410, OPUNC06G20750,
OPUNC05G12700, OPUNC01G31690, OPUNC07G05590, OPUNC05G13750, OPUNC01G00360, OPUNC03G00420, OPUNC04G24100, OPUNC04G20330, OPUNC11G19790, OPUNC02G19080, OPUNC02G10360, OPUNC01G40770, OPUNC03G25960, OPUNC02G20870, OPUNC11G16890, OPUNC09G00360, OPUNC06G05400, OPUNC09G18360, OPUNC08G04740, OPUNC12G17670, OPUNC07G01880, OPUNC11G12870, OPUNC05G08520, OPUNC12G10810, OPUNC10G03990,
OPUNC04G04300, OPUNC11G04900, OPUNC11G14130, OPUNC06G19840, OPUNC04G14380, OPUNC06G12940, OPUNC02G21050, OPUNC12G17390, OPUNC05G09300, OPUNC01G04260, OPUNC02G17510, OPUNC12G11890, OPUNC04G02400, OPUNC04G26260, OPUNC05G17310, OPUNC10G01610, OPUNC01G35850, OPUNC03G35250, OPUNC05G20090, OPUNC11G00830, EPlOPUG00000004144, OPUNC11G15280, OPUNC02G12200, OPUNC04G01910, EPlOPUG00000002452,
OPUNC10G02560, OPUNC04G02140, OPUNC07G06830, OPUNC09G04150, OPUNC01G05340, OPUNC04G26470, EPlOPUG00000002408, OPUNC10G10440, OPUNC11G15330, OPUNC12G09830, OPUNC04G00230, EPlOPUG00000002673, OPUNC06G07330, OPUNC04G23660, OPUNC12G14370, OPUNC10G03020, OPUNC05G13920, OPUNC02G10990, OPUNC10G17410, OPUNC02G23960, OPUNC07G24460, OPUNC03G20320, OPUNC01G26330, OPUNC03G17270, OPUNC02G32320,
OPUNC05G21830, EPlOPUG00000003469, OPUNC12G04520, OPUNC04G10930, OPUNC12G01040, EPlOPUG00000000351, OPUNC01G07530, OPUNC02G03270, EPlOPUG00000004411, OPUNC10G14030, OPUNC06G25880, OPUNC11G20080, OPUNC02G30840, OPUNC03G00790, OPUNC09G02810, EPlOPUG00000001657, OPUNC04G28530, OPUNC11G18620, OPUNC12G00630, OPUNC12G16730, EPlOPUG00000004632, OPUNC08G03410, OPUNC03G28480, OPUNC01G29980, OPUNC06G09010,
OPUNC03G08090, EPlOPUG00000001757, OPUNC05G10480, OPUNC09G13040, OPUNC12G05700, OPUNC11G04480, OPUNC04G20980, OPUNC03G31090, OPUNC11G14120, OPUNC11G04440, OPUNC07G10760, OPUNC05G02480, OPUNC02G33440, OPUNC11G06390, OPUNC02G13660, OPUNC03G27400, OPUNC10G06790, EPlOPUG00000004096, OPUNC07G24110, OPUNC01G08180, OPUNC09G02850, OPUNC10G08230, OPUNC02G27650, EPlOPUG00000001621, OPUNC03G24280,
OPUNC06G19980, OPUNC08G13010, OPUNC01G39330, OPUNC02G12620, OPUNC04G11700, OPUNC08G19080, OPUNC01G14550, OPUNC07G16260, OPUNC02G32020, OPUNC03G27770, OPUNC10G13870, EPlOPUG00000004688, OPUNC02G17500, OPUNC01G01910, OPUNC05G07670, OPUNC04G20740, EPlOPUG00000002788, OPUNC08G13980, OPUNC07G20230, OPUNC01G06370, OPUNC07G10610, OPUNC04G02480, OPUNC04G25620, OPUNC11G10310, OPUNC12G06180,
OPUNC06G00250, OPUNC01G03700, OPUNC06G23180, OPUNC02G13720, OPUNC02G14740, OPUNC08G00170, OPUNC06G17270, EPlOPUG00000001980, OPUNC01G28190, OPUNC03G18740, OPUNC09G14130, OPUNC02G22440, OPUNC11G08040, OPUNC08G09990, OPUNC03G15810, OPUNC01G26370, OPUNC05G17060, OPUNC05G09510, OPUNC10G05450, OPUNC05G11180, OPUNC07G25170, OPUNC02G27350, OPUNC03G34800, OPUNC06G08250, OPUNC02G12610,
OPUNC02G02790, OPUNC09G16830, OPUNC12G10740, OPUNC06G23970, OPUNC02G02320, OPUNC02G08430, OPUNC05G06930, OPUNC06G20710, OPUNC09G16880, OPUNC02G04150, OPUNC06G11020, OPUNC08G02900, OPUNC06G23050, OPUNC07G08360, OPUNC02G06450, OPUNC02G30980, EPlOPUG00000000005, OPUNC09G17640, P14, OPUNC05G25480, OPUNC03G33190, OPUNC10G14880, OPUNC05G04280, EPlOPUG00000001533, OPUNC01G06240,
OPUNC01G19370, OPUNC11G00650, EPlOPUG00000003846, OPUNC03G28030, OPUNC01G21140, OPUNC07G22080, EPlOPUG00000004368, OPUNC02G23880, OPUNC05G18380, OPUNC01G21820, OPUNC12G00740, OPUNC11G06990, OPUNC09G07630, OPUNC09G03410, OPUNC10G02620, OPUNC02G06890, OPUNC01G27590, OPUNC12G05800, EPlOPUG00000001956, EPlOPUG00000000983, OPUNC01G36500, OPUNC12G05350, OPUNC12G03030, OPUNC07G11110, OPUNC04G10120,
OPUNC08G03000, OPUNC08G15490, OPUNC06G15470, OPUNC04G01370, OPUNC03G37380, OPUNC02G25240, OPUNC09G16120, OPUNC11G08820, OPUNC06G07430, OPUNC08G02810, OPUNC07G20580, OPUNC07G04800, EPlOPUG00000002523, OPUNC12G15830, OPUNC01G03350, OPUNC09G16700, COQ5, OPUNC05G13340, OPUNC06G12420, OPUNC03G34740, OPUNC02G09290, OPUNC07G16620, EPlOPUG00000000646, OPUNC07G07550, OPUNC06G20700,
OPUNC08G02200, OPUNC12G14380, OPUNC02G20800, OPUNC04G19790, OPUNC10G11950, OPUNC07G13000, OPUNC08G06990, OPUNC12G06830, EPlOPUG00000003240, OPUNC08G01530, OPUNC09G14520, OPUNC03G03620, OPUNC02G26070, EPlOPUG00000003665, OPUNC02G31820, OPUNC05G21580, OPUNC06G16250, OPUNC04G04340, OPUNC02G22630, OPUNC07G18480, OPUNC05G18900, OPUNC02G06400, OPUNC01G21540, OPUNC04G10420, OPUNC02G01730,
OPUNC05G05770, OPUNC04G22420, OPUNC03G35380, EPlOPUG00000003306, EPlOPUG00000004472, OPUNC07G02130, EPlOPUG00000005169, EPlOPUG00000000099, OPUNC06G18780, OPUNC01G12950, OPUNC02G26120, OPUNC01G17010, OPUNC08G06830, OPUNC07G24320, OPUNC01G15600, OPUNC02G19190, OPUNC03G23580, OPUNC01G33700, OPUNC01G02200, OPUNC07G02880, OPUNC08G02270, OPUNC02G10950, OPUNC09G05610, OPUNC03G29850, OPUNC11G04580,
OPUNC05G21080, OPUNC06G22320, OPUNC01G16620, OPUNC03G25280, OPUNC11G14960, OPUNC08G00180, OPUNC02G13850, OPUNC08G16700, OPUNC06G00520, OPUNC06G25040, OPUNC10G08100, OPUNC05G21570, OPUNC03G03370, EPlOPUG00000003862, OPUNC03G28610, OPUNC10G08940, OPUNC02G32880, OPUNC03G24990, OPUNC01G18650, OPUNC08G18940, OPUNC12G17420, OPUNC08G01310, OPUNC12G18540, EPlOPUG00000002367, OPUNC08G18460,
OPUNC11G13360, OPUNC07G00880, OPUNC06G17100, OPUNC05G04970, OPUNC02G07990, OPUNC12G17510, EPlOPUG00000000841, OPUNC03G25770, OPUNC06G12570, OPUNC12G04710, OPUNC12G04820, OPUNC12G01200, OPUNC04G00660, OPUNC04G11600, OPUNC08G01590, OPUNC02G24480, OPUNC02G00480, OPUNC08G10090, OPUNC08G16080, OPUNC12G00550, EPlOPUG00000002936, OPUNC03G04470, OPUNC03G21130, EPlOPUG00000002795, OPUNC04G03140,
OPUNC01G41680, OPUNC01G15970, OPUNC12G17770, OPUNC06G19160, OPUNC03G00750, OPUNC02G19060, EPlOPUG00000002098, OPUNC09G06780, OPUNC12G03380, OPUNC11G05900, OPUNC01G02500, OPUNC03G20400, OPUNC09G13230, OPUNC03G30810, OPUNC06G15620, OPUNC05G06550, OPUNC12G10530, EPlOPUG00000005137, OPUNC01G22130, OPUNC12G07910, OPUNC03G35550, OPUNC04G09770, OPUNC08G15100, OPUNC03G36300, OPUNC02G15770,
OPUNC12G13720, OPUNC10G07330, OPUNC09G08000, OPUNC04G01640, OPUNC10G10510, EPlOPUG00000000570, OPUNC06G20790, OPUNC03G17150, OPUNC04G26650, OPUNC11G10850, EPlOPUG00000001635, OPUNC01G03680, OPUNC11G16030, EPlOPUG00000003477, OPUNC08G09340, OPUNC03G04650, OPUNC03G24540, OPUNC07G00160, OPUNC11G02260, OPUNC01G27930, OPUNC09G00010, OPUNC08G04630, OPUNC03G11230, OPUNC02G26860, OPUNC11G13690,
OPUNC06G02680, OPUNC01G00410, EPlOPUG00000001128, OPUNC04G13530, OPUNC01G18310, OPUNC11G07920, OPUNC04G00620, OPUNC11G07850, EPlOPUG00000004095, OPUNC11G02340, OPUNC03G06090, OPUNC11G10610, OPUNC04G08590, OPUNC12G01120, OPUNC03G27630, OPUNC01G26190, OPUNC03G19730, OPUNC02G16490, EPlOPUG00000001148, OPUNC02G33850, OPUNC10G03750, OPUNC02G05620, EPlOPUG00000000900, OPUNC01G03480, OPUNC04G11310,
OPUNC09G00120, OPUNC09G03120, OPUNC04G05770, OPUNC01G23410, OPUNC11G12020, OPUNC01G25020, OPUNC12G01750, OPUNC03G31740, OPUNC04G21530, OPUNC03G13510, OPUNC06G19690, EPlOPUG00000003475, OPUNC01G41170, OPUNC01G39290, OPUNC08G21490, OPUNC08G05840, OPUNC08G00100, OPUNC10G06830, OPUNC03G06840, OPUNC06G22010, OPUNC11G11190, EPlOPUG00000005076, OPUNC10G16190, OPUNC10G05920, OPUNC04G13660,
OPUNC05G12750, OPUNC02G00090, OPUNC06G06100, OPUNC11G00540, OPUNC07G20900, OPUNC01G05730, EPlOPUG00000002980, OPUNC05G11570, OPUNC10G17040, OPUNC11G04840, OPUNC03G38910, OPUNC12G10410, EPlOPUG00000000906, OPUNC10G15110, OPUNC08G01650, OPUNC03G09490, OPUNC09G12670, OPUNC11G07510, OPUNC11G00980, OPUNC02G34100, OPUNC08G19100, OPUNC06G25630, EPlOPUG00000003352, OPUNC06G11490, OPUNC05G11470,
OPUNC07G11180, OPUNC01G40080, OPUNC07G05860, OPUNC09G12200, OPUNC08G15870, OPUNC08G19450, OPUNC10G02060, OPUNC07G04400, OPUNC05G13970, OPUNC03G31110, OPUNC11G00040, OPUNC11G08890, OPUNC01G02040, OPUNC01G01320, OPUNC03G12090, OPUNC12G04630, OPUNC02G34990, OPUNC01G23270, EPlOPUG00000003998, OPUNC01G42900, OPUNC11G01020, OPUNC02G06460, OPUNC05G12690, OPUNC06G02250, EPlOPUG00000004761,
OPUNC12G14690, OPUNC02G10240, EPlOPUG00000003486, OPUNC02G34920, OPUNC08G04100, OPUNC07G23900, OPUNC07G21760, OPUNC05G24140, OPUNC01G34830, OPUNC08G21450, OPUNC10G15100, OPUNC02G21900, OPUNC11G07820, OPUNC06G12380, OPUNC06G06080, OPUNC02G29510, OPUNC08G03310, OPUNC06G09030, OPUNC07G07070, OPUNC03G21660, OPUNC02G25620, OPUNC01G40330, OPUNC01G23210, OPUNC07G00820, OPUNC02G27520,
OPUNC08G13490, OPUNC02G18800, OPUNC09G18150, OPUNC09G09700, OPUNC04G22750, OPUNC07G08820, OPUNC06G14280, OPUNC05G22460, OPUNC12G01580, OPUNC10G00440, OPUNC06G23780, OPUNC11G20060, OPUNC01G16720, EPlOPUG00000004410, OPUNC11G04750, OPUNC04G17730, OPUNC08G03120, OPUNC02G08550, OPUNC11G16710, OPUNC05G25610, OPUNC01G07600, OPUNC03G10310, OPUNC11G06850, OPUNC09G09150, OPUNC03G32440,
OPUNC06G21180, OPUNC08G05960, OPUNC01G21220, OPUNC02G35620, OPUNC05G25400, EPlOPUG00000000258, OPUNC09G04700, OPUNC10G01960, EPlOPUG00000001567, EPlOPUG00000000945, OPUNC07G11860, OPUNC11G06180, OPUNC08G09730, OPUNC11G11950, OPUNC11G03230, OPUNC01G36180, OPUNC03G30820, OPUNC01G09740, OPUNC01G44620, OPUNC02G02970, OPUNC01G35080, EPlOPUG00000002759, OPUNC11G06470, OPUNC01G06300, EPlOPUG00000001888,
OPUNC09G16710, OPUNC06G13120, EPlOPUG00000003715, OPUNC11G09280, OPUNC01G21560, OPUNC05G06430, OPUNC03G00560, OPUNC06G08260, OPUNC05G19780, EPlOPUG00000000785, OPUNC05G17720, OPUNC04G15260, OPUNC10G16720, OPUNC01G41840, OPUNC10G06280, OPUNC01G36630, OPUNC05G21780, OPUNC08G13140, OPUNC10G04030, OPUNC08G07440, EPlOPUG00000005012, OPUNC04G06720, EPlOPUG00000004775, EPlOPUG00000004452, OPUNC01G43930,
OPUNC04G25910, EPlOPUG00000000001, OPUNC10G03010, OPUNC01G15510, OPUNC01G01180, OPUNC05G04600, OPUNC01G13220, OPUNC05G00420, OPUNC08G02930, OPUNC03G38790, OPUNC06G05150, OPUNC06G25510, OPUNC12G17290, OPUNC05G05940, OPUNC04G25300, OPUNC03G16360, OPUNC06G03030, OPUNC07G07470, OPUNC01G33400, OPUNC11G19820, OPUNC09G06590, OPUNC05G13330, OP_Ba0021N11.22, OPUNC04G20440, OPUNC07G24260,
OPUNC04G06350, OPUNC05G22960, OPUNC01G28330, OPUNC09G07980, EPlOPUG00000002981, OPUNC02G02060, OPUNC03G28430, OPUNC04G17160, OPUNC03G30140, EPlOPUG00000003674, OPUNC01G09400, EPlOPUG00000004063, OPUNC10G04270, OPUNC01G32140, OPUNC01G39450, EPlOPUG00000002813, EPlOPUG00000002675, OPUNC06G23630, OPUNC09G16720, OPUNC11G11550, EPlOPUG00000002023, OPUNC04G26040, OPUNC11G02360, OPUNC07G00450, OPUNC03G18570,
OPUNC02G20440, OPUNC12G17760, OPUNC04G11480, OPUNC05G04880, OPUNC03G38500, OPUNC01G11880, OPUNC03G03030, OPUNC06G04640, OPUNC06G17870, OPUNC09G17270, OPUNC08G13690, OPUNC07G24800, OPUNC03G25230, OPUNC06G14050, EPlOPUG00000002108, EPlOPUG00000001307, OPUNC03G02940, OPUNC09G02100, OPUNC01G21010, OPUNC11G17940, OPUNC01G16000, OPUNC05G02190, OPUNC11G17240, OPUNC05G03040, EPlOPUG00000000750,
OPUNC12G17370, EPlOPUG00000002717, OPUNC07G09050, OPUNC04G11500, OPUNC04G11140, OPUNC01G01350, OPUNC11G11770, OPUNC10G07320, EPlOPUG00000000378, OPUNC07G03650, EPlOPUG00000000908, OPUNC08G06170, OPUNC06G00270, OPUNC11G13330, OPUNC10G09070, OPUNC05G01650, OPUNC08G08740, OPUNC10G14990, OPUNC04G00300, OPUNC12G02240, EPlOPUG00000004806, OPUNC09G13480, OPUNC07G03530, OPUNC10G15400, OPUNC01G38700,
OPUNC02G20190, EPlOPUG00000003826, OPUNC04G25750, EPlOPUG00000003468, OPUNC05G10560, OPUNC11G16290, OPUNC03G19830, OPUNC06G19990, OPUNC12G01310, OPUNC02G09600, OPUNC11G14220, OPUNC05G12370, OPUNC08G05110, OPUNC11G09250, OPUNC05G12160, OPUNC06G19240, OPUNC11G01540, OPUNC09G11120, EPlOPUG00000000375, OPUNC05G13630, OPUNC06G01350, OPUNC12G10240, OPUNC03G09410, OPUNC06G09660, EPlOPUG00000001620,
OPUNC02G09620, OPUNC07G23770, OPUNC06G02750, OPUNC10G09560, OPUNC04G01280, OPUNC12G03910, OPUNC08G21930, OPUNC06G05370, OPUNC07G04720, OPUNC08G04530, OPUNC10G15750, OPUNC11G12250, OPUNC09G05090, OPUNC02G15000, OPUNC03G23830, EPlOPUG00000001390, OPUNC02G17320, OPUNC12G11810, OPUNC06G22610, OPUNC05G13470, OPUNC10G07600, OPUNC04G28150, OPUNC12G15260, OPUNC05G03740, OPUNC06G08400,
OPUNC10G11480, OPUNC11G06440, OPUNC05G05840, OPUNC11G06420, OPUNC01G17550, OPUNC07G02200, OPUNC02G16970, OPUNC10G00120, OPUNC07G08550, OPUNC06G24580, OPUNC07G20760, OPUNC01G10060, OPUNC02G19170, OPUNC06G11990, OPUNC01G11740, EPlOPUG00000000903, OPUNC05G02730, OPUNC08G01610, OPUNC08G03180, OPUNC11G01930, OPUNC09G10650, OPUNC12G01940, OPUNC08G04930, OPUNC01G28900, OPUNC01G43000,
EPlOPUG00000002202, OPUNC09G04100, OPUNC07G15010, OPUNC09G08650, EPlOPUG00000003618, OPUNC02G04240, OPUNC05G14590, OPUNC10G07790, EPlOPUG00000000562, OPUNC11G08850, OPUNC12G12230, EPlOPUG00000000100, OPUNC07G10890, OPUNC04G24690, EPlOPUG00000004774, OPUNC03G12010, OPUNC01G21020, OPUNC12G05080, OPUNC02G01780, OPUNC02G12160, EPlOPUG00000002274, OPUNC02G09740, OPUNC11G20000, OPUNC12G16340, EPlOPUG00000000131,
OPUNC10G03130, OPUNC11G16100, OPUNC01G01330, OPUNC06G16840, OPUNC03G28320, EPlOPUG00000002594, P26-2, OPUNC09G15740, OPUNC08G11600, OPUNC11G02240, OPUNC02G12000, OPUNC12G00430, OPUNC01G07680, OPUNC03G03270, OPUNC09G12570, EPlOPUG00000004892, OPUNC02G33920, OPUNC01G39540, OPUNC01G03860, OPUNC01G01260, OPUNC09G04160, OPUNC11G07930, EPlOPUG00000004532, OPUNC12G14020, OPUNC08G02690,
OPUNC10G11840, OPUNC09G08520, OPUNC07G21410, OPUNC07G08630, OPUNC09G17360, OPUNC11G13930, OPUNC09G13260, OPUNC04G22720, OPUNC11G19330, OPUNC04G13400, OPUNC01G16290, OPUNC07G01430, OPUNC08G01870, OPUNC07G15130, OPUNC02G00500, OPUNC02G13230, OPUNC01G06670

Regulon: OPUNC03G36900 targets
